Glycine, serine and threonine metabolism - Poriferisphaera corsica
KEGG pathway pcor00260
Organism: Poriferisphaera corsica (Prokaryotes > Bacteria > Planctomycetota > Poriferisphaera)
Genes are placed on KEGG's reference pathway by orthology. The organism may not use every step.
Class: Metabolism > Amino acid metabolism

## Glycine cleavage system (module M00621, complete in this genome)
(1) Glycine + Lipoylprotein <=> [Protein]-S8-aminomethyldihydrolipoyllysine + CO2 (R03425, EC 1.4.4.2). Catalysed by glycine cleavage system P protein (glycine dehydrogenase): gcvP (KS4_34950).
(2) [Protein]-S8-aminomethyldihydrolipoyllysine + Tetrahydrofolate <=> Dihydrolipoylprotein + 5,10-Methylenetetrahydrofolate + Ammonia (R04125, EC 2.1.2.10). Catalysed by glycine cleavage system T protein (aminomethyltransferase): gcvT_1 (KS4_11620).
(3) Dihydrolipoylprotein => Lipoylprotein. Dihydrolipoylprotein + NAD+ <=> Lipoylprotein + NADH + H+ (R03815, EC 1.8.1.4). Catalysed by dihydrolipoyl dehydrogenase: lpd_1 (KS4_29920), lpd_2 (KS4_36940).
(4) From the substrate of step 2: Glycine + Tetrahydrofolate => Ammonia + 5,10-Methylenetetrahydrofolate. Glycine + Tetrahydrofolate + NAD+ <=> 5,10-Methylenetetrahydrofolate + Ammonia + CO2 + NADH + H+ (R01221, EC 1.4.1.27). Catalysed by glycine cleavage system P protein (glycine dehydrogenase): gcvP; dihydrolipoyl dehydrogenase: lpd_1, lpd_2; glycine cleavage system T protein (aminomethyltransferase): gcvT_1; glycine cleavage system H protein: gcvH (KS4_12700).

## Threonine biosynthesis, aspartate => homoserine => threonine (module M00018, partly present)
(1) L-Aspartate => 4-Phospho-L-aspartate. ATP + L-Aspartate <=> ADP + 4-Phospho-L-aspartate (R00480, EC 2.7.2.4). Catalysed by aspartate kinase: yclM (KS4_24710).
(2) 4-Phospho-L-aspartate => L-Aspartate 4-semialdehyde. L-Aspartate 4-semialdehyde + Orthophosphate + NADP+ <=> 4-Phospho-L-aspartate + NADPH + H+ (R02291, EC 1.2.1.11). Catalysed by aspartate-semialdehyde dehydrogenase: asd2 (KS4_11460).
(3) L-Aspartate 4-semialdehyde <=> L-Homoserine. L-Homoserine + NAD+ <=> L-Aspartate 4-semialdehyde + NADH + H+ (R01773, EC 1.1.1.3). Catalysed by homoserine dehydrogenase: hom (KS4_18690). Alternatively: L-Homoserine + NADP+ <=> L-Aspartate 4-semialdehyde + NADPH + H+ (R01775, EC 1.1.1.3). Catalysed by homoserine dehydrogenase: hom.
(4) L-Homoserine => O-Phospho-L-homoserine. Reaction R01771. No gene is listed for this step.
(5) O-Phospho-L-homoserine => L-Threonine. O-Phospho-L-homoserine + H2O <=> L-Threonine + Orthophosphate (R01466, EC 4.2.3.1). Catalysed by threonine synthase: thrC (KS4_09630).

## Further reactions
Glycine <=> L-Serine. 5,10-Methylenetetrahydrofolate + Glycine + H2O <=> Tetrahydrofolate + L-Serine (R00945, EC 2.1.2.1). Catalysed by glycine hydroxymethyltransferase: glyA (KS4_11490).
L-Serine => Pyruvate. L-Serine <=> Pyruvate + Ammonia (R00220, EC 4.3.1.19). Catalysed by threonine dehydratase: tdcB_1 (KS4_02310), tdcB_2 (KS4_25150).
3-Phospho-D-glycerate <=> 3-Phosphonooxypyruvate. 3-Phospho-D-glycerate + NAD+ <=> 3-Phosphonooxypyruvate + NADH + H+ (R01513, EC 1.1.1.95). Catalysed by D-3-phosphoglycerate dehydrogenase / 2-oxoglutarate reductase: serA_1 (KS4_05620), slcC (KS4_06470), serA_2 (KS4_32370).
L-Threonine <=> Glycine. L-Threonine <=> Glycine + Acetaldehyde (R00751, EC 4.1.2.48). Catalysed by threonine aldolase: ltaE (KS4_36350).
Glycine <=> L-2-Amino-3-oxobutanoic acid. Acetyl-CoA + Glycine <=> CoA + L-2-Amino-3-oxobutanoic acid (R00371, EC 2.3.1.29). Catalysed by glycine C-acetyltransferase: kbl (KS4_25590).
Glycine <=> L-Allothreonine. L-Allothreonine <=> Glycine + Acetaldehyde (R06171, EC 4.1.2.48). Catalysed by threonine aldolase: ltaE.
L-Threonine => 2-Oxobutanoate. L-Threonine <=> 2-Oxobutanoate + Ammonia (R00996, EC 4.3.1.19). Catalysed by threonine dehydratase: tdcB_1, tdcB_2.
L-Threonine => L-2-Amino-3-oxobutanoic acid. L-Threonine + NAD+ <=> L-2-Amino-3-oxobutanoic acid + NADH + H+ (R01465, EC 1.1.1.103). Catalysed by threonine 3-dehydrogenase: tdh (KS4_25580).
L-Serine => Phosphatidylserine. CDP-diacylglycerol + L-Serine <=> CMP + Phosphatidylserine (R01800, EC 2.7.8.8). Catalysed by CDP-diacylglycerol---serine O-phosphatidyltransferase: KS4_28480.
L-Serine => L-Tryptophan. L-Serine + Indoleglycerol phosphate <=> L-Tryptophan + D-Glyceraldehyde 3-phosphate + H2O (R02722, EC 4.2.1.20). Catalysed by tryptophan synthase alpha chain: trpA (KS4_22010); tryptophan synthase beta chain: trpB_2 (KS4_21030); tryptophan synthase beta chain: trpB_1 (KS4_02560).
D-Glycerate <=> Hydroxypyruvate. D-Glycerate + NAD+ <=> Hydroxypyruvate + NADH + H+ (R01388, EC 1.1.1.29). Catalysed by glycerate dehydrogenase: hprA (KS4_18640).
D-Glycerate => 2-Phospho-D-glycerate. D-Glycerate + ATP <=> 2-Phospho-D-glycerate + ADP (R08572, EC 2.7.1.165). Catalysed by glycerate 2-kinase: garK (KS4_20460).
2-Phospho-D-glycerate <=> 3-Phospho-D-glycerate (R01518, EC 5.4.2.11, 5.4.2.12). Catalysed by 2,3-bisphosphoglycerate-independent phosphoglycerate mutase: gpmI (KS4_29650); 2,3-bisphosphoglycerate-dependent phosphoglycerate mutase: pspB (KS4_21930); 2,3-bisphosphoglycerate-independent phosphoglycerate mutase: KS4_25410.

## Modules complete in this genome
Glycine cleavage system (M00621)
